Organism: Citrus clementina
Source: MapMan bin assignment (PLAZA 5.0)

Genes assigned to this bin (1):
- LOC18052608 (sulfite oxidase)

MapMan bin: Nutrient uptake > sulfur assimilation > sulfite detoxification > sulfite oxidase
Identifier: 25.2.2.1
Parent bin: Nutrient uptake > sulfur assimilation > sulfite detoxification
